4 hydroxyphenylacetate catabolism in Corynebacterium urinapleomorphum Marseille P2799
Subsystem of EMBL GEMs Corynebacterium urinapleomorphum Marseille P2799, a genome-scale metabolic model of Corynebacterium urinapleomorphum Marseille P2799. It holds 4 reactions and 2 genes.
The model file names no subsystems; reactions are grouped by the subsystem or pathway that their identifiers have in BiGG, VMH, KEGG or MetaCyc, so a group may be only a fragment of its pathway.

- FADH2 + O2 + 4-Hydroxyphenylacetate → FAD + H2O + 3-4-Dihydroxyphenylacetate in the cytosol. 4 hydroxyphenylacetate 3 monooxygenase FADH2 (EC 1.14.14.9), encoded by WP_087117161.1.
- O2 + 3-4-Dihydroxyphenylacetate → H+ + 2-Hydroxy-5-carboxymethylmuconate-Semialdehyde in the cytosol. 3 4 dihydroxyphenylacetate 2 3 dioxygenase (EC 1.13.11.15), no gene assigned.
- 5-Carboxymethyl-2-hydroxymuconate → 5-Carboxy-2-oxohept-3-enedioate in the cytosol. 5 carboxymethyl 2 hydroxymuconate delta isomerase (EC 5.3.3.10), no gene assigned.
- H+ + 5-Carboxy-2-oxohept-3-enedioate → CO2 + 2-Hydroxyhepta-2-4-dienedioate in the cytosol. 5 carboxy 2 oxohept 3 enedioate decarboxylation, encoded by WP_087116803.1.